One subsystem of EMBL GEMs Rhizobium miluonense HAMBI 2971, a genome-scale metabolic model of Rhizobium miluonense HAMBI 2971: 9 reactions and 12 genes.
The model file names no subsystems; reactions are grouped by the subsystem or pathway that their identifiers have in BiGG, VMH, KEGG or MetaCyc, so a group may be only a fragment of its pathway.

1. Acetate kinase, EC 2.7.2.15
   Acetate + ATP <-> Acetyl phosphate + ADP  (cytosol)
   Genes: WP_092852807.1

2. Acetyl-CoA synthetase, EC 6.2.1.1
   Acetate + ATP + CoA -> Acetyl-CoA + AMP + Diphosphate  (cytosol)
   Genes: WP_092846460.1 or WP_092851240.1 or WP_092855931.1

3. Aldose reductase (acetol)
   Acetol + H+ + NADPH -> (S)-Propane-1,2-diol + NADP+  (cytosol)

4. D-Lactaldehyde NAD+ oxidoreductase (glutathione-formylating)
   Reduced glutathione + D-Lactaldehyde + NAD+ <-> H+ + (R)-S-Lactoylglutathione + NADH  (cytosol)
   Genes: WP_092854925.1

5. D-lactate dehydrogenase, EC 1.1.1.28
   D-Lactate + NAD+ <-> H+ + NADH + Pyruvate  (cytosol)
   Genes: WP_092846759.1

6. Pyruvate decarboxylase, EC 4.1.1.1
   H+ + Pyruvate -> Acetaldehyde + CO2  (cytosol)
   Genes: WP_092843813.1

7. Alcohol dehydrogenase  reverse rxn  acetaldehyde   ethanol, EC 1.1.1.71
   Acetaldehyde + H+ + NADH -> Ethanol + NAD+  (cytosol)
   Genes: WP_092845849.1 or WP_092850870.1

8. Alcohol dehydrogenase (ethanol), EC 1.1.1.71
   Ethanol + NAD+ <-> Acetaldehyde + H+ + NADH  (cytosol)
   Genes: WP_092845849.1 or WP_092849821.1 or WP_092850870.1 or WP_092851961.1 or WP_092854925.1

9. Oxaloacetate decarboxylase, EC 4.1.1.3
   H+ + Oxaloacetate -> CO2 + Pyruvate  (cytosol)
   Genes: WP_092850261.1

Subsystem: Pyruvate metabolism